MapMan bin: Lipid metabolism > lipid degradation > fatty acid degradation > glyoxylate cycle > acetate-malate shunt > peroxisomal acetyl-CoA synthetase (ACN/BZU)
Species: Hordeum vulgare
Database: MapMan bin assignment (PLAZA 5.0)
Identifier: 5.7.3.6.6.1
Parent bin: Lipid metabolism > lipid degradation > fatty acid degradation > glyoxylate cycle > acetate-malate shunt

Genes assigned to this bin (2):
- Horvu_MOREX_4H01G295300
- Horvu_MOREX_4H01G295400
